Glutathione metabolism - Oncorhynchus mykiss (rainbow trout)
KEGG pathway omy00480
Organism: Oncorhynchus mykiss (rainbow trout) (Eukaryotes > Animals > Fishes > other Teleostei)
Genes are placed on KEGG's reference pathway by orthology. The organism may not use every step.
Class: Metabolism > Metabolism of other amino acids

Glutathione biosynthesis, glutamate => glutathione (module M00118, partly present)
(1) L-Glutamate => gamma-L-Glutamyl-L-cysteine. ATP + L-Glutamate + L-Cysteine <=> ADP + Orthophosphate + gamma-L-Glutamyl-L-cysteine (R00894, EC 6.3.2.2). Catalysed by glutamate---cysteine ligase catalytic subunit: gclc (110499382), 110502703.
(2) gamma-L-Glutamyl-L-cysteine => Glutathione. ATP + gamma-L-Glutamyl-L-cysteine + Glycine <=> ADP + Orthophosphate + Glutathione (R00497, EC 6.3.2.3). Catalysed by glutathione synthase: gss (110532297).

Further reactions
- gamma-L-Glutamyl-L-cysteine => L-Cysteine + 5-Oxoproline. gamma-L-Glutamyl-L-cysteine <=> 5-Oxoproline + L-Cysteine (R02743, EC 4.3.2.9). Catalysed by gamma-glutamylcyclotransferase: ggcta (110496513), 110511884, ggctb (110539228), 118938772.
- 5-Oxoproline => L-Glutamate. ATP + 5-Oxoproline + 2 H2O <=> ADP + Orthophosphate + L-Glutamate (R00251, EC 3.5.2.9). Catalysed by 5-oxoprolinase (ATP-hydrolysing): oplah (110535309).
- NADPH + Glutathione disulfide => NADP+ + Glutathione. 2 Glutathione + NADP+ <=> Glutathione disulfide + NADPH + H+ (R00115, EC 1.8.1.7). Catalysed by glutathione reductase (NADPH): gsr (110489011).
- Glutathione => Glutathione disulfide. Hydrogen peroxide + 2 Glutathione <=> Glutathione disulfide + 2 H2O (R00274, EC 1.11.1.9). Catalysed by glutathione peroxidase: 100135925, gpx1 (100136264), 110489202, gpx2 (110497942), gpx7 (110524686), 110525174, gpx9 (110531565), gpx8 (110535132).
- Glutathione => Cys-Gly + L-Glutamate. Glutathione + H2O <=> Cys-Gly + L-Glutamate (R00494, EC 3.4.19.13). Catalysed by gamma-glutamyltranspeptidase / glutathione hydrolase: ggt7 (110492530), 110494557, 110521851; gamma-glutamyltranspeptidase / glutathione hydrolase / leukotriene-C4 hydrolase: ggt5b (110523720), ggt1b (110523721), ggt5a (110525557), 110525559, 110535059, 110537206.
- Cys-Gly => Glycine + L-Cysteine. Cys-Gly + H2O <=> L-Cysteine + Glycine (R00899, EC 3.4.11.1, 3.4.11.2). Catalysed by leucyl aminopeptidase: 110525830, zgc:152830 (110536209); aminopeptidase N: anpepb.1 (110493779), anpeplb (110495340), 110516289, 110520598, 110526878, 110527035, 110527036; cytosol aminopeptidase: lap3 (110512263), 110514921.
- Glutathione + L-Amino acid => (5-L-Glutamyl)-L-amino acid + Cys-Gly. Glutathione + L-Amino acid <=> Cys-Gly + (5-L-Glutamyl)-L-amino acid (R01262, EC 2.3.2.2). Catalysed by gamma-glutamyltranspeptidase / glutathione hydrolase: ggt7, 110494557, 110521851; gamma-glutamyltranspeptidase / glutathione hydrolase / leukotriene-C4 hydrolase: ggt5b, ggt1b, ggt5a, 110525559, 110535059, 110537206.
- (5-L-Glutamyl)-L-amino acid <=> 5-Oxoproline + L-Amino acid (R03749, EC 4.3.2.9). Catalysed by gamma-glutamylcyclotransferase: ggcta, 110511884, ggctb, 118938772.
- Glutathione => Glutathione disulfide. Insulin + 2 Glutathione <=> Reduced insulin + Glutathione disulfide (R02824, EC 1.8.4.2). Catalysed by protein-disulfide reductase (glutathione): txndc12 (110509158).
- Glutathione => Glutathione disulfide. Lipid hydroperoxide + 2 Glutathione <=> Lipid + Glutathione disulfide + 2 H2O (R03167, EC 1.11.1.12). Catalysed by phospholipid-hydroperoxide glutathione peroxidase: gpx4a (110506115).
- RX + Glutathione => R-S-Glutathione. RX + Glutathione <=> Halide + R-S-Glutathione (R03522, EC 2.5.1.18). Catalysed by glutathione S-transferase: gstr (100301730), gsto1 (100301789), 110488083, mgst2 (110489469), 110492601, mgst3b (110498009), 110499387, 110502707, 110508527, 110509522, gstt1a (110525515), mgst1.1 (110527633), 110527635, 110530534, gstt2 (110535746), 118938851, 118942842; prostaglandin-H2 D-isomerase / glutathione transferase: 110525250; glutathione S-transferase kappa 1: gstk1 (100305229), 110509171; glutathione S-transferase P: 110488957, 110505157, 110505158; glutathione transferase: 110527090, 110527277.
- R-S-Glutathione => R-S-Cysteinylglycine + L-Glutamate. R-S-Glutathione + H2O <=> R-S-Cysteinylglycine + L-Glutamate (R03916, EC 2.3.2.2). Catalysed by gamma-glutamyltranspeptidase / glutathione hydrolase: ggt7, 110494557, 110521851; gamma-glutamyltranspeptidase / glutathione hydrolase / leukotriene-C4 hydrolase: ggt5b, ggt1b, ggt5a, 110525559, 110535059, 110537206.
- R-S-Cysteinylglycine => S-Substituted L-cysteine + Glycine. R-S-Cysteinylglycine + H2O <=> S-Substituted L-cysteine + Glycine (R04951, EC 3.4.11.1, 3.4.11.2). Catalysed by leucyl aminopeptidase: 110525830, zgc:152830; aminopeptidase N: anpepb.1, anpeplb, 110516289, 110520598, 110526878, 110527035, 110527036; cytosol aminopeptidase: lap3, 110514921.
- S-Substituted L-cysteine + Acetyl-CoA => S-Substituted N-acetyl-L-cysteine. Acetyl-CoA + S-Substituted L-cysteine <=> CoA + S-Substituted N-acetyl-L-cysteine (R04950, EC 2.3.1.80). Catalysed by N-acetyltransferase 8: 110492903, nat8 (110498316), 110505940, nat8l2 (110528564).
- Glutathione => Glutathione disulfide. Protein dithiol + Glutathione disulfide <=> Protein disulfide + 2 Glutathione (R03915, EC 1.8.4.2). Catalysed by protein-disulfide reductase (glutathione): txndc12.
- Glutathione <=> Cys-Gly + 5-Oxoproline (R11861, EC 4.3.2.7). Catalysed by glutathione-specific gamma-glutamylcyclotransferase: 110504326, chac2 (110518873), chac1 (110522620), 118947022.
- Glutathione => Glutathione disulfide. 2 Glutathione + ROOH <=> Glutathione disulfide + H2O + ROH (R12578, EC 1.11.1.27). Catalysed by peroxiredoxin 6: prdx6 (100305228), prdx6 (110522994), 110530529.
- Spermidine => Spermine. S-Adenosylmethioninamine + Spermidine <=> 5'-Methylthioadenosine + Spermine (R02869, EC 2.5.1.22). Catalysed by spermine synthase: 110510052, 110534059.
- Tryparedoxin => Tryparedoxin disulfide. 2'-Deoxyribonucleoside diphosphate + Tryparedoxin disulfide + H2O <=> Ribonucleoside diphosphate + Tryparedoxin (R08363, EC 1.17.4.1). Catalysed by ribonucleoside-diphosphate reductase subunit M1: 110533741, 110537378; ribonucleoside-diphosphate reductase subunit M2: rrm2b (110487817), rrm2 (110522065), 110529451.
- Trypanothione => Trypanothione disulfide. 2'-Deoxyribonucleoside diphosphate + Trypanothione disulfide + H2O <=> Ribonucleoside diphosphate + Trypanothione (R08364, EC 1.17.4.1). Catalysed by ribonucleoside-diphosphate reductase subunit M1: 110533741, 110537378; ribonucleoside-diphosphate reductase subunit M2: rrm2b, rrm2, 110529451.
- NADP+ => NADPH. Isocitrate + NADP+ <=> 2-Oxoglutarate + CO2 + NADPH + H+ (R00267, EC 1.1.1.42). Catalysed by isocitrate dehydrogenase: idh2 (110495940), 110498619, 110501851, 110516389, idh1 (110520228), 110521263.
- NADP+ => NADPH. 6-Phospho-D-gluconate + NADP+ <=> D-Ribulose 5-phosphate + CO2 + NADPH + H+ (R01528, EC 1.1.1.44). Catalysed by 6-phosphogluconate dehydrogenase: pgd (110532327).
- NADP+ => NADPH. beta-D-Glucose 6-phosphate + NADP+ <=> D-Glucono-1,5-lactone 6-phosphate + NADPH + H+ (R02736, EC 1.1.1.363, 1.1.1.49). Catalysed by glucose-6-phosphate 1-dehydrogenase: 110492369, g6pd (110532034), 110532723.
- L-Ornithine => Putrescine. L-Ornithine <=> Putrescine + CO2 (R00670, EC 4.1.1.17). Catalysed by ornithine decarboxylase: 110497782, 110505682.
- Putrescine => Spermidine. S-Adenosylmethioninamine + Putrescine <=> 5'-Methylthioadenosine + Spermidine (R01920, EC 2.5.1.16). Catalysed by spermidine synthase: srm (110532317).
- Cadaverine => Aminopropylcadaverine. S-Adenosylmethioninamine + Cadaverine <=> 5'-Methylthioadenosine + Aminopropylcadaverine (R08359, EC 2.5.1.16). Catalysed by spermidine synthase: srm.
